EMBL GEMs Caloramator australicus RC3: genome-scale metabolic model of Caloramator australicus RC3
Built automatically with CarveMe from the RefSeq genome (Machado et al. 2018, PMID 30192979).

The model has 1170 reactions, 901 metabolites and 535 genes. Metabolites by compartment: cytosol 630, extracellular space 140, periplasm 131.
The model file names no subsystems; reactions are grouped by the subsystem or pathway that their identifiers have in BiGG, VMH, KEGG or MetaCyc, so a group may be only a fragment of its pathway.

Subsystems (reactions, genes):
- Exchange and demand reactions: 142, 0
- Glycerophospholipid metabolism: 93, 13
- Cell Envelope Biosynthesis: 93, 29
- Nucleotide Salvage Pathway: 88, 50
- Cofactor and Prosthetic Group Biosynthesis: 86, 67
- Transport, Inner Membrane: 74, 22
- Transport: 68, 67
- Alternate Carbon Metabolism: 60, 53
- Transport, Outer Membrane Porin: 49, 1
- Membrane Lipid Metabolism: 35, 12
- Transport, extracellular: 32, 19
- Purine and Pyrimidine Biosynthesis: 22, 23
- Inorganic Ion Transport and Metabolism: 22, 11
- Arginine and proline metabolism: 19, 16
- Glycolysis / Gluconeogenesis: 19, 26
- Reactions with no subsystem: 15, 9
- Murein Recycling: 13, 9
- Threonine and Lysine Metabolism: 13, 17
- Tyrosine, Tryptophan, and Phenylalanine Metabolism: 12, 15
- Cysteine Metabolism: 9, 9
- Folate Metabolism: 9, 6
- Pentose phosphate pathway: 9, 8
- Murein Biosynthesis: 8, 3
- Nucleotides and nucleic acids: 7, 5
- Galactose metabolism: 6, 4
- Pyruvate metabolism: 6, 7
- Amino acids and related molecules: 6, 4
- Nitrogen metabolism: 6, 3
- Energy Metabolism: 6, 13
- NAD Metabolism: 6, 3
- Transport, Outer Membrane: 5, 1
- Alanine and Aspartate Metabolism: 5, 6
- Glycine and Serine Metabolism: 5, 6
- Anaplerotic Reactions: 5, 4
- Lipids: 4, 1
- Nucleotide Metabolism: 4, 4
- Methionine Metabolism: 4, 3
- Oxidative Phosphorylation: 4, 5
- Pyrimidine metabolism: 4, 4
- Glutamate metabolism: 4, 4
- Histidine metabolism: 4, 4
- Vitamins and Cofactor Biosynthesis: 3, 2
- Starch metabolism: 3, 2
- Butanoate metabolism: 3, 3
- Citric Acid Cycle: 3, 6
- Glyoxylate Metabolism: 3, 2
- Methylglyoxal Metabolism: 3, 2
- Carbohydrates and related molecules: 3, 3
- Glycine, serine, alanine, and threonine metabolism: 3, 2
- Valine, leucine, and isoleucine metabolism: 3, 2
- Central Metabolism: 3, 3
- PHAs Metabolism: 2, 0
- Fatty Acid Degradation: 2, 1
- Glycerolipid metabolism: 2, 2
- Aromatic Compound degradation: 2, 0
- Alternate Carbon and Nitrogen source, Amines and Polyamines Metabolism: 2, 1
- Membrane bioenergetics: 2, 1
- Purine metabolism: 2, 2
- Fatty Acid Metabolism: 2, 0
- Glucan Metabolism: 2, 1
- Nitrite metabolism: 2, 2
- Starch and sucrose metabolism: 2, 2
- Biomass and maintenance functions: 2, 3
- Amino Acid Metabolism: 2, 3
- Gluconeogenesis: 2, 0
- Glycogen and sucrose metabolism: 2, 1
- Benzoate degradation: 1, 1
- Vitamins & Cofactor Biosynthesis: 1, 1
- Nucleotides: 1, 1
- Thiamine metabolism: 1, 1
- IMP Biosynthesis: 1, 2
- ARG transport: 1, 1
- Coenzymes and prosthetic groups: 1, 0
- Cellulose Metabolism: 1, 1
- Other Amino Acid Metabolism: 1, 1
- Folate biosynthesis: 1, 0
- Phenylacetyl-CoA pathway: 1, 0
- Putative Transporters: 1, 0
- Glycogen Metabolism: 1, 1
- Channel-type facilitator: 1, 5
- Laminarine Metabolism: 1, 1
- Fructose and mannose metabolism: 1, 1
- Photosynthesis: 1, 1
- Nicotinate and nicotinamide metabolism: 1, 1
- Nitrate Reduction Pathway: 1, 0
- Photorespiration/Glyoxylate Degredation: 1, 1
- TCA cycle: 1, 1
- Phenylalanine metabolism: 1, 0
- Alanine, aspartate and glutamate metabolism: 1, 0
- Sulfur metabolism: 1, 0
- Sulfur Cysteine and methionine metabolism: 1, 0
- Cofactor and Prosthetic Group Metabolism: 1, 0
- ATP-driven transport: 1, 5
- Tryptophan metabolism: 1, 2
- Aminosugar metabolism: 1, 2

Biomass reaction Biomass reaction: 0.000215957 10-Formyltetrahydrofolate + 0.497466 L-Alanine + 0.000215957 S-Adenosyl-L-methionine + 0.286451 L-Arginine + 0.233442 L-Asparagine + 0.233442 L-Aspartate + 52.4155 ATP + 0.00504062 Calcium + 0.00504062 Chloride + 0.000557809 Coenzyme A + 9.68419e-05 Co2+ + 0.129292 CTP + 0.000686609 Cu2+ + 0.0886878 L-Cysteine + 0.0253397 DATP + 0.0261638 DCTP + 0.0261638 DGTP + 0.0253397 DTTP + 0.000215957 Flavin adenine dinucleotide oxidized + 0.00650293 Fe2+ + 0.00756142 Fe3+ + 0.254849 L-Glutamine + 0.254849 L-Glutamate + 0.59329 Glycine + 0.208303 GTP + 47.0666 H2O + 0.0917461 L-Histidine + 0.281354 L-Isoleucine + 0.189029 Potassium + 0.436303 L-Leucine + 0.332324 L-Lysine + 0.148832 L-Methionine + 0.00840103 Magnesium + 0.000215957 5,10-Methylenetetrahydrofolate + 0.000669178 Mn2+ + 9.68419e-05 Menaquinol 8 + 0.00177318 Nicotinamide adenine dinucleotide + 0.000432883 Nicotinamide adenine dinucleotide phosphate + 0.179414 L-Phenylalanine + 0.214074 L-Proline + 0.000215957 Pyridoxal 5'-phosphate + 0.000215957 Riboflavin + 0.208977 L-Serine + 0.004201 Sulfate + 0.000215957 5,6,7,8-Tetrahydrofolate + 0.000215957 Thiamine diphosphate + 0.245675 L-Threonine + 0.0550478 L-Tryptophan + 0.133541 L-Tyrosine + 0.0968419 Undecaprenyl-diphospho-N-acetylmuramoyl-(N-acetylglucosamine)-L-ala-D-glu-meso-2,6-diaminopimeloyl-D-ala-D-ala + 0.139553 UTP + 0.409798 L-Valine + 0.000330231 Zinc => 52.2462 ADP + 52.2462 H+ + 52.242 Phosphate + 0.749462 Diphosphate